A KEGG organism pathway
Organism: Actinotignum schaalii (Prokaryotes > Bacteria > Actinomycetota > Actinotignum)
Derived from the reference map by orthology, which does not show that the pathway is active here.

Reaction sequence 1 (genes listed for only part of it):
1. IMP => Xanthosine 5'-phosphate. IMP + NAD+ + H2O <=> Xanthosine 5'-phosphate + NADH + H+ (R01130, EC 1.1.1.205). Catalysed by IMP dehydrogenase: FB03_03625, FB03_03640.
2. Xanthosine 5'-phosphate => GMP. ATP + Xanthosine 5'-phosphate + Ammonia <=> AMP + Diphosphate + GMP (R01230, EC 6.3.5.2). Catalysed by GMP synthase (glutamine-hydrolysing): guaA (FB03_03555). Alternatively: ATP + Xanthosine 5'-phosphate + L-Glutamine + H2O <=> AMP + Diphosphate + GMP + L-Glutamate (R01231, EC 6.3.5.2). Catalysed by GMP synthase (glutamine-hydrolysing): guaA.
3. GMP <=> GDP. ATP + GMP <=> ADP + GDP (R00332, EC 2.7.4.8). Catalysed by guanylate kinase: FB03_02380.
4. GDP <=> GTP. Reaction R00330. No gene is listed for this step.

Reaction sequence 2 (genes listed for only part of it):
1. IMP => N6-(1,2-Dicarboxyethyl)-AMP. GTP + IMP + L-Aspartate <=> GDP + Orthophosphate + N6-(1,2-Dicarboxyethyl)-AMP (R01135, EC 6.3.4.4). Catalysed by adenylosuccinate synthase: FB03_05835.
2. N6-(1,2-Dicarboxyethyl)-AMP => AMP. N6-(1,2-Dicarboxyethyl)-AMP <=> Fumarate + AMP (R01083, EC 4.3.2.2). Catalysed by adenylosuccinate lyase: FB03_07335.
3. AMP <=> ADP. ATP + AMP <=> 2 ADP (R00127, EC 2.7.4.3). Catalysed by adenylate kinase: FB03_03830.
4. ADP <=> ATP. Reaction R00331. No gene is listed for this step.

Further reactions:
  1-(5'-Phosphoribosyl)-5-amino-4-(N-succinocarboxamide)-imidazole <=> 1-(5'-Phosphoribosyl)-5-amino-4-imidazolecarboxamide. 1-(5'-Phosphoribosyl)-5-amino-4-(N-succinocarboxamide)-imidazole <=> Fumarate + 1-(5'-Phosphoribosyl)-5-amino-4-imidazolecarboxamide (R04559, EC 4.3.2.2). Catalysed by adenylosuccinate lyase: FB03_07335.
  IMP => Inosine. IMP + H2O <=> Inosine + Orthophosphate (R01126, EC 3.1.3.5). Catalysed by 5'-nucleotidase: FB03_03645; 5'-nucleotidase: FB03_05375.
  AMP => Adenosine. AMP + H2O <=> Adenosine + Orthophosphate (R00183, EC 3.1.3.5). Catalysed by 5'-nucleotidase: FB03_03645; 5'-nucleotidase: FB03_05375.
  GMP => Guanosine. GMP + H2O <=> Guanosine + Orthophosphate (R01227, EC 3.1.3.5). Catalysed by 5'-nucleotidase: FB03_03645; 5'-nucleotidase: FB03_05375.
  D-Ribose 5-phosphate => 5-Phospho-alpha-D-ribose 1-diphosphate. ATP + D-Ribose 5-phosphate <=> AMP + 5-Phospho-alpha-D-ribose 1-diphosphate (R01049, EC 2.7.6.1). Catalysed by ribose-phosphate pyrophosphokinase: FB03_04595.
  1-(5'-Phosphoribosyl)-5-amino-4-imidazolecarboxamide <=> 5-Amino-4-imidazolecarboxyamide. 1-(5'-Phosphoribosyl)-5-amino-4-imidazolecarboxamide + Diphosphate <=> 5-Amino-4-imidazolecarboxyamide + 5-Phospho-alpha-D-ribose 1-diphosphate (R04378, EC 2.4.2.7). Catalysed by adenine phosphoribosyltransferase: FB03_01605.
  Adenine => Hypoxanthine. Adenine + H2O <=> Hypoxanthine + Ammonia (R01244, EC 3.5.4.2). Catalysed by adenine deaminase: FB03_02265; adenine deaminase: FB03_02270.
  Hypoxanthine => IMP. IMP + Diphosphate <=> Hypoxanthine + 5-Phospho-alpha-D-ribose 1-diphosphate (R01132, EC 2.4.2.8). Catalysed by hypoxanthine phosphoribosyltransferase: FB03_08005.
  dAMP <=> dADP. ATP + dAMP <=> ADP + dADP (R01547, EC 2.7.4.3). Catalysed by adenylate kinase: FB03_03830.
  dAMP <=> Deoxyadenosine. dAMP + H2O <=> Deoxyadenosine + Orthophosphate (R02088, EC 3.1.3.5). Catalysed by 5'-nucleotidase: FB03_03645; 5'-nucleotidase: FB03_05375.
  AMP <=> Adenine. AMP + Diphosphate <=> Adenine + 5-Phospho-alpha-D-ribose 1-diphosphate (R00190, EC 2.4.2.7). Catalysed by adenine phosphoribosyltransferase: FB03_01605.
  Inosine => Hypoxanthine. Inosine + H2O <=> Hypoxanthine + D-Ribose (R01770, EC 3.2.2.2). Catalysed by inosine/uridine nucleosidase: rihB (FB03_00490).
  Xanthine => Xanthosine 5'-phosphate. Xanthosine 5'-phosphate + Diphosphate <=> Xanthine + 5-Phospho-alpha-D-ribose 1-diphosphate (R02142, EC 2.4.2.8). Catalysed by hypoxanthine phosphoribosyltransferase: FB03_08005.
  Xanthosine 5'-phosphate => Xanthosine. Xanthosine 5'-phosphate + H2O <=> Xanthosine + Orthophosphate (R02719, EC 3.1.3.5). Catalysed by 5'-nucleotidase: FB03_03645; 5'-nucleotidase: FB03_05375.
  Carbamoyl phosphate => HCO3- + Ammonia. ATP + Ammonia + HCO3- <=> ADP + Carbamoyl phosphate + H2O (R00150, EC 2.7.2.2). Catalysed by carbamate kinase: FB03_04675.
  ADP => dADP. dADP + Thioredoxin disulfide + H2O <=> Thioredoxin + ADP (R02017, EC 1.17.4.1). Catalysed by ribonucleoside-diphosphate reductase alpha chain: FB03_07030; ribonucleoside-diphosphate reductase beta chain: FB03_07050, FB03_07435.
  3',5'-Cyclic AMP => AMP. 3',5'-Cyclic AMP + H2O <=> AMP (R00191, EC 3.1.4.53). Catalysed by 3',5'-cyclic-AMP phosphodiesterase: FB03_00420.
  ATP => dATP. ATP + Formate <=> dATP + CO2 + H2O (R11634, EC 1.1.98.6). Catalysed by ribonucleoside-triphosphate reductase (formate): FB03_08755.
  Guanine => GMP. GMP + Diphosphate <=> Guanine + 5-Phospho-alpha-D-ribose 1-diphosphate (R01229, EC 2.4.2.8). Catalysed by hypoxanthine phosphoribosyltransferase: FB03_08005.
  GDP => dGDP. dGDP + Thioredoxin disulfide + H2O <=> GDP + Thioredoxin (R02019, EC 1.17.4.1). Catalysed by ribonucleoside-diphosphate reductase alpha chain: FB03_07030; ribonucleoside-diphosphate reductase beta chain: FB03_07050, FB03_07435.
  dGTP => dGMP. dGTP + H2O <=> dGMP + Diphosphate (R01855, EC 3.6.1.-). Catalysed by XTP/dITP diphosphohydrolase: FB03_03020.
  dGMP <=> Deoxyguanosine. dGMP + H2O <=> Deoxyguanosine + Orthophosphate (R01968, EC 3.1.3.5). Catalysed by 5'-nucleotidase: FB03_03645; 5'-nucleotidase: FB03_05375.
  dGMP <=> dGDP. ATP + dGMP <=> ADP + dGDP (R02090, EC 2.7.4.8). Catalysed by guanylate kinase: FB03_02380.
  N6-Succino-2-amino-2'-deoxyadenylate => dZMP. N6-Succino-2-amino-2'-deoxyadenylate <=> dZMP + Fumarate (R12851, EC 4.3.2.2). Catalysed by adenylosuccinate lyase: FB03_07335.
  dZMP => dZDP. dZMP + ATP <=> dZDP + ADP (R12852, EC 2.7.4.8). Catalysed by guanylate kinase: FB03_02380.
  dGTP => Deoxyguanosine. dGTP + H2O <=> Deoxyguanosine + Triphosphate (R01856, EC 3.1.5.1). Catalysed by dGTPase: FB03_01055.
  GTP => Guanosine 3'-diphosphate 5'-triphosphate. ATP + GTP <=> AMP + Guanosine 3'-diphosphate 5'-triphosphate (R00429, EC 2.7.6.5). Catalysed by GTP diphosphokinase / guanosine-3',5'-bis(diphosphate) 3'-diphosphatase: FB03_01610; GTP pyrophosphokinase: FB03_06295.
  Guanosine 3'-diphosphate 5'-triphosphate <=> Guanosine 3',5'-bis(diphosphate). Guanosine 3'-diphosphate 5'-triphosphate + H2O <=> Guanosine 3',5'-bis(diphosphate) + Orthophosphate (R03409, EC 3.6.1.11, 3.6.1.40). Catalysed by exopolyphosphatase / guanosine-5'-triphosphate,3'-diphosphate pyrophosphatase: FB03_04530.
  Guanosine 3',5'-bis(diphosphate) <=> GDP. Guanosine 3',5'-bis(diphosphate) + H2O <=> GDP + Diphosphate (R00336, EC 3.1.7.2). Catalysed by GTP diphosphokinase / guanosine-3',5'-bis(diphosphate) 3'-diphosphatase: FB03_01610.
  GTP => dGTP. GTP + Formate <=> dGTP + CO2 + H2O (R11633, EC 1.1.98.6). Catalysed by ribonucleoside-triphosphate reductase (formate): FB03_08755.
  ITP => IMP. ITP + H2O <=> IMP + Diphosphate (R00720, EC 3.6.1.66). Catalysed by XTP/dITP diphosphohydrolase: FB03_03020.
  alpha-D-Ribose 1-phosphate <=> D-Ribose 5-phosphate (R01057, EC 5.4.2.2). Catalysed by phosphoglucomutase: FB03_07265.
  XTP => Xanthosine 5'-phosphate. XTP + H2O <=> Xanthosine 5'-phosphate + Diphosphate (R02720, EC 3.6.1.66). Catalysed by XTP/dITP diphosphohydrolase: FB03_03020.
  dITP => 2'-Deoxyinosine 5'-phosphate. dITP + H2O <=> 2'-Deoxyinosine 5'-phosphate + Diphosphate (R03531, EC 3.6.1.66). Catalysed by XTP/dITP diphosphohydrolase: FB03_03020.

This pathway is Purine metabolism - Actinotignum schaalii.
KEGG pathway asg00230
Class: Metabolism > Nucleotide metabolism

Modules complete in this genome:
  PRPP biosynthesis, ribose-5P => PRPP (M00005)
